L-lysine biosynthesis via DAP pathway in Pseudoalteromonas piscicida

Class: Amino-acid biosynthesis. Proteins placed by automatic annotation (unreviewed entries).

Sub-pathway: (S)-tetrahydrodipicolinate from L-aspartate
Step 1 of 4: aspartate kinase (EC 2.7.2.4). Genes: CEX98_14540 (A0A2A5JNN3)
  L-aspartate + ATP = 4-phospho-L-aspartate + ADP [RHEA:23776]
Step 1 of 4: aspartate kinase (EC 2.7.2.4); homoserine dehydrogenase (EC 1.1.1.3). Genes: CEX98_09490 (A0A2A5JRN8)
  L-aspartate + ATP = 4-phospho-L-aspartate + ADP [RHEA:23776]
  L-homoserine + NAD(+) = L-aspartate 4-semialdehyde + NADH + H(+) [RHEA:15757]
  L-homoserine + NADP(+) = L-aspartate 4-semialdehyde + NADPH + H(+) [RHEA:15761]
Step 1 of 4: aspartate kinase (EC 2.7.2.4); homoserine dehydrogenase (EC 1.1.1.3). Genes: CEX98_01825 (A0A2A5JVY3)
  L-aspartate + ATP = 4-phospho-L-aspartate + ADP [RHEA:23776]
  L-homoserine + NADP(+) = L-aspartate 4-semialdehyde + NADPH + H(+) [RHEA:15761]
  L-homoserine + NAD(+) = L-aspartate 4-semialdehyde + NADH + H(+) [RHEA:15757]
Step 2 of 4: aspartate-semialdehyde dehydrogenase (EC 1.2.1.11). Genes: asd (CEX98_13485, A0A2A5JNS9), asd (CEX98_02960, A0A2A5JUP3)
  L-aspartate 4-semialdehyde + phosphate + NADP(+) = 4-phospho-L-aspartate + NADPH + H(+) [RHEA:24284]
Step 3 of 4: 4-hydroxy-tetrahydrodipicolinate synthase (EC 4.3.3.7). Genes: dapA (CEX98_15405, A0A2A5JN49), CEX98_05605 (A0A2A5JTJ5)
  L-aspartate 4-semialdehyde + pyruvate = (2S,4S)-4-hydroxy-2,3,4,5-tetrahydrodipicolinate + H2O + H(+) [RHEA:34171]
Step 4 of 4: 4-hydroxy-tetrahydrodipicolinate reductase (EC 1.17.1.8). Genes: dapB (CEX98_08530, A0A2A5JS42)
  (S)-2,3,4,5-tetrahydrodipicolinate + NAD(+) + H2O = (2S,4S)-4-hydroxy-2,3,4,5-tetrahydrodipicolinate + NADH + H(+) [RHEA:35323]
  (S)-2,3,4,5-tetrahydrodipicolinate + NADP(+) + H2O = (2S,4S)-4-hydroxy-2,3,4,5-tetrahydrodipicolinate + NADPH + H(+) [RHEA:35331]

Sub-pathway: LL-2,6-diaminopimelate from (S)-tetrahydrodipicolinate (succinylase route)
Step 1 of 3: 2,3,4,5-tetrahydropyridine-2,6-dicarboxylate N-succinyltransferase (EC 2.3.1.117). Genes: dapD (CEX98_06120, A0A2A5JT07)
  (S)-2,3,4,5-tetrahydrodipicolinate + succinyl-CoA + H2O = (S)-2-succinylamino-6-oxoheptanedioate + CoA [RHEA:17325]
Step 3 of 3: succinyl-diaminopimelate desuccinylase (EC 3.5.1.18). Genes: dapE (CEX98_10240, A0A2A5JR15)
  N-succinyl-(2S,6S)-2,6-diaminopimelate + H2O = (2S,6S)-2,6-diaminopimelate + succinate [RHEA:22608]

Sub-pathway: DL-2,6-diaminopimelate from LL-2,6-diaminopimelate
Step 1 of 1: diaminopimelate epimerase (EC 5.1.1.7). Genes: dapF (CEX98_19375, A0A2A5JKX5)
  (2S,6S)-2,6-diaminopimelate = meso-2,6-diaminopimelate [RHEA:15393]

Sub-pathway: L-lysine from DL-2,6-diaminopimelate
Step 1 of 1: diaminopimelate decarboxylase (EC 4.1.1.20). Genes: lysA (CEX98_19370, A0A2A5JKX1)
  meso-2,6-diaminopimelate + H(+) = L-lysine + CO2 [RHEA:15101]
